Vesicle trafficking > post-Golgi trafficking > vesicle tethering > RAB-GTPase membrane association > RAB-GTPase geranylgeranyltransferase (RGT) complex > accessory subunit
Zea mays, MapMan bin assignment (PLAZA 5.0)

Identifier: 22.3.4.4.1.3
Parent bin: Vesicle trafficking > post-Golgi trafficking > vesicle tethering > RAB-GTPase membrane association > RAB-GTPase geranylgeranyltransferase (RGT) complex

Genes assigned to this bin (2):
- LOC103650005 (rab escort protein 1)
- LOC103636694 (rab escort protein 1)
